DYRK1A involvement regarding cell proliferation in brain development
Organism: Gallus gallus. WikiPathways WP5180.
This pathway was inferred from Homo sapiens pathway WP5180.gpml (WP5180_r141139) with a 88.0% conversion rate.
Classified as: microcephaly; Down syndrome; Lewy body dementia; intellectual disability; cell cycle pathway; Alzheimer's disease; Parkinson's disease; signaling pathway pertinent to the brain and nervous system

DYRK1A (Dual-specificity tyrosine phosphorylation-regulated kinase 1A)(OMIM 600855) is a kinase whose gene is located at 21q22.13 and is highly conserved.It is composed of a nuclear targeting sequence, a protein kinase domain, a leucine zipper motif and a 13-consecutive-histidine repeat. The gene is located in the so-called "Down syndrome critical region" (DSCR), a region on chromosome 21 thought responsible for most phenotypic manifestations of Down syndrome. DYRK1A is involved in signaling pathways regulating cell proliferation in brain development. Amongst others, haploinsufficiency of DYRK1A, DYRK1A overexpression and interactions with alpha-synuclein are thought to be the main factors for the clinical phenotype.

Interactions:
- APP => APP (catalysed by DYRK1A; PMID 25795597)
- APP cleaves Aβ42 and Aβ40 peptides form interlaced amyloid fibrils (with BACE1, Gamma-secretase:NCSTN:PSEN1:PSENEN:APH1A complex; PMID 25795597, 23406382)
- MuvB TF complex; DREAM complex (2xLIN52:RBL1:RBL2:E2F4:TFDP2:E2F5:Transcription factor Dp family member 3:TFDP1:RBBP4:LIN9:LIN37:LIN54 complex) stimulates Quiescence Senescence Chemoresistance
- [Salvador-Warts-Hippo Signalling Pathway] -> LATS2
- CRY2 => CRY2 (catalysed by DYRK1A, GSK3B; PMID 25795597)
- CRY2 -> degradation (dashed line)
- CASP9 => CASP9 (catalysed by DYRK1A; PMID 25795597)
- CASP9 -> Co-localization of CASP9 to the nucleus; inhibiting apopotic pathway (dashed line)
- FOXO1 => FOXO1 (catalysed by DYRK1A; PMID 11311120)
- GLI1 drives transcription or translation of GLI1 (stimulated by DYRK1A; PMID 12138125)
- TFAP4:GMNN complex -| DYRK1A (Repress DYRK1A gene expression; PMID 25795597)
- DYRK1A stimulates Androgen receptor-dependent transcription (requires RAD54L2; PMID 15199138)
- DYRK1A catalyses SPRY2
- DYRK1A stimulates Glucocorticoid receptor-dependent transcription (requires RAD54L2; PMID 15199138)
- DYRK1A -| mTORC1:MTOR:MLST8:AKT1S1:RPTOR:DEPDC6 complex (PMID 33081032)
- DYRK1A binds DCAF7 (PMID 14593110, 21777625)
- DYRK1A -| [Hedgehog signaling pathway] (PMID 33081032)
- DYRK1A stimulates [Hedgehog signaling pathway] (PMID 33081032)
- DYRK1A => DYRK1A (catalysed by LATS2; Phosphorylate, activate; PMID 21536729)
- DYRK1A stimulates TSC1 (PMID 33081032)
- DYRK1A -| CCND1 (PMID 25795597)
- DYRK1A stimulates SMARCB1:REST complex
- DYRK1A stimulates TSC2 (PMID 33081032)
- DYRK1A catalyses SIRT1 (phosphorylation; activation; PMID 20167603)
- DYRK1A -| Notch Intracellular Domain (NICD) ("DYRK1A can translocate to the nucleus and interact with NICD." "It phosphorylates NICD and prevents it from acting as transcription factor for HES1")
- DYRK1A binds CREB1 (stimulated by FGF2; PMID 11518709)
- TSC1 => TSC1 (stimulated by DYRK1A; PMID 33081032)
- CCND1 stimulates CDK6 (activate; PMID 23720711)
- CCND1 stimulates CDK4 protein (activate; PMID 23720711)
- SMARCB1:REST complex -> Impairment of dendritic length and complexity (PMID 19218269)
- TSC2 => TSC2 (stimulated by DYRK1A; PMID 33081032)
- SIRT1 stimulates TP53 (Deacetylation; PMID 20167603)
- TP53 -> Cell survival (dashed line)
- Notch Intracellular Domain (NICD) stimulates HES5
- Notch Intracellular Domain (NICD) stimulates HES1
- CREB1 -> Gene transcription in hippocampal cells (dashed line; PMID 15694837)
- H3F3C => H3F3C (catalysed by DYRK1A; PMID 25795597)
- MAPT => MAPT (catalysed by DYRK1A, GSK3B; PMID 25795597)
- MAPT -> Loss of axonal transport and promotion of tau self-aggregation and fibrillisation (dashed line)
- LIN52 => LIN52 (catalysed by DYRK1A; PMID 27308401, 21536729)
- GSK3B => GSK3B (catalysed by DYRK1A; PMID 25795597)
- EIF2B5 => EIF2B5 (catalysed by DYRK1A; PMID 15694837)
- SMARCB1 => SMARCB1 (catalysed by DYRK1A; PMID 16671894)
- E2F drives transcription or translation of E2F (inhibited by MuvB TF complex; DREAM complex (2xLIN52:RBL1:RBL2:E2F4:TFDP2:E2F5:Transcription factor Dp family member 3:TFDP1:RBBP4:LIN9:LIN37:LIN54 complex); PMID 23720711)
- REST drives transcription or translation of REST (stimulated by DYRK1A; PMID 19218269)
- NFATC1 => NFATC1 (catalysed by DYRK1A, GSK3B, CSNK1A1; PMID 25795597, 24904820)
- NFATC1 -> NFAT translocation back to the cytosol, inhibiting NFAT-dependent transcription (dashed line)
- CDKN1B => CDKN1B (catalysed by DYRK1A; PMID 25795597)
- CDKN1B stimulates Cell cycle exit
- CDKN1B stimulates NEUROG2 (In cortical cells it stabalizes Ngn2; PMID 25795597)
- Cell cycle exit stimulates Quiescence Senescence Chemoresistance
- DLL1 drives transcription or translation of DLL1 (inhibited by HES5, HES1; stimulated by NEUROG2; PMID 19783418, 25795597)
- DLL1 -> (Neuronal) cell differentiation (dashed line)
- DNER -> DLL1 (dashed line)
- DLL1 binds NOTCH1
- NOTCH1 cleaves Notch Intracellular Domain (NICD)
- DNM1 binds AMPH (PMID 15287745)
- DNM1 => DNM1 (catalysed by DYRK1A; PMID 15287745)
- AMPH => AMPH (catalysed by DYRK1A; PMID 16733250)
- AMPH -> Change in recruitment of endophilin at endocytic sites (dashed line; PMID 16733250)
- HIP1 => HIP1 (catalysed by DYRK1A (itself stimulated by FGF2; inhibited by Etoposide); PMID 15906374)
- HIP1 binds CASP3 (stimulated by Etoposide; PMID 15906374)
- HIP1 stimulates Neurite outgrowth (PMID 15906374)
- HIP1 -| Neuronal cell death (PMID 15906374)
- CASP3 -> Cell death (dashed line)
- CREB1 => CREB1 (catalysed by DYRK1A; PMID 15694837)

Genes and proteins (59): NCSTN, PSEN1, PSENEN, EIF2B5, APH1A, CREB1, CDK6, AMPH, CASP3, FOXO1, SMARCB1, FGF2, LATS2, BACE1, HIP1, REST, DNM1, LIN52, DYRK1A, RAD54L2, GSK3B, CSNK1A1, MTOR, MLST8, GLI1, TSC1, RPTOR, TSC2, DCAF7, DEPDC6, CDKN1B, DLL1, HES5, HES1, NEUROG2, CASP9, CRY2, SPRY2, DNER, CCND1, SIRT1, APP, TFAP4, H3F3C, TP53, NOTCH1, NFATC1, GMNN, MAPT, RBL1, RBL2, E2F4, TFDP2, E2F5, TFDP1, RBBP4, LIN9, LIN37, LIN54

Metabolites: Etoposide

Linked pathways: Salvador-Warts-Hippo Signalling Pathway; Hedgehog signaling pathway
Diagram labels: Cell Cycle
Notes on components:
- APH1A: identifier is for the c. elegans homolog of this gene
- SMARCB1: Human ortholog of drosophila melanogaster SNR1 gene, which is described in the literature
- GSK3B: idk if this is right
- CSNK1A1: lacks reference; which casein kinase is it specifically?
- [Hedgehog signaling pathway]: dyrk1a both positively and negatively regulates hh
- [Hedgehog signaling pathway]: add reference
- DCAF7: DCAF7 = AN11 = HAN11 = WDR68
- DCAF7: binding of DYRK1A to DCAF7 leads to DCAF7 migrating into cell nucleus, where it might induce aberrant gene expresion = could be part of mechanism that induces Down syndrome phenotypes
- CDKN1B: =p27Kip1 Promotes exit of cell cylce; prevents progression through G1 checkpoint; Earlier differentiation
- APP: Located on chromosome 21
- NFATC1: idk if this is right
- H3F3C: maybe needs to be phosphorylated?
References:
- . PMID 15199138
- Fernández-Martínez P et al. (2015) DYRK1A: the double-edged kinase as a protagonist in cell growth and tumorigenesis. Mol Cell Oncol. PMID 27308401
- Kinstrie R et al. (2006) dDYRK2 and Minibrain interact with the chromatin remodelling factors SNR1 and TRX. Biochem J. PMID 16671894
- Skurat AV et al. (2004) Phosphorylation of Ser640 in muscle glycogen synthase by DYRK family protein kinases. J Biol Chem. PMID 14593110
- Larsen LJ et al. . PMID 33081032
- Abbassi R et al. (2015) DYRK1A in neurodegeneration and cancer: Molecular basis and clinical implications. Pharmacol Ther. PMID 25795597
- Miyata Y et al. (2011) DYRK1A binds to an evolutionarily conserved WD40-repeat protein WDR68 and induces its nuclear translocation. Biochim Biophys Acta. PMID 21777625
- Mao J et al. (2002) Regulation of Gli1 transcriptional activity in the nucleus by Dyrk1. J Biol Chem. PMID 12138125
- Woods YL et al. (2001) The kinase DYRK1A phosphorylates the transcription factor FKHR at Ser329 in vitro, a novel in vivo phosphorylation site. Biochem J. PMID 11311120
- Kang JE et al. (2005) Regulation of the proapoptotic activity of huntingtin interacting protein 1 by Dyrk1 and caspase-3 in hippocampal neuroprogenitor cells. J Neurosci Res. PMID 15906374
- Murakami N et al. (2006) Phosphorylation of amphiphysin I by minibrain kinase/dual-specificity tyrosine phosphorylation-regulated kinase, a kinase implicated in Down syndrome. J Biol Chem. PMID 16733250
- Gu L et al. (2013) Alzheimer's Aβ42 and Aβ40 peptides form interlaced amyloid fibrils. J Neurochem. PMID 23406382
- Wikipedia contributors (2022, January 10) DREAM complex Wikipedia, The Free Encyclopedia. Retrieved 12:18, February 17, 2022, from https://en.wikipedia.org/w/index.php?title=DREAM_complex&oldid=1064901567.
- Dick FA et al. (2011) Sweet DREAMs for Hippo. Genes Dev. PMID 21536729
- Guo X et al. (2010) DYRK1A and DYRK3 promote cell survival through phosphorylation and activation of SIRT1. J Biol Chem. PMID 20167603
- Lepagnol-Bestel AM et al. (2009) DYRK1A interacts with the REST/NRSF-SWI/SNF chromatin remodelling complex to deregulate gene clusters involved in the neuronal phenotypic traits of Down syndrome. Hum Mol Genet. PMID 19218269
- Huang Y et al. (2004) Mnb/Dyrk1A phosphorylation regulates the interaction of dynamin 1 with SH3 domain-containing proteins. Biochemistry. PMID 15287745
- Knippschild U et al. (2014) The CK1 Family: Contribution to Cellular Stress Response and Its Role in Carcinogenesis. Front Oncol. PMID 24904820
- Yang EJ et al. (2001) Protein kinase Dyrk1 activates cAMP response element-binding protein during neuronal differentiation in hippocampal progenitor cells. J Biol Chem. PMID 11518709
- Bescond M et al. (2005) Dual-specificity tyrosine-phosphorylated and regulated kinase 1A (DYRK1A) interacts with the phytanoyl-CoA alpha-hydroxylase associated protein 1 (PAHX-AP1), a brain specific protein. Int J Biochem Cell Biol. PMID 15694837
- Kim JE et al. (2013) The role of the hippo pathway in melanocytes and melanoma. Front Oncol. PMID 23720711
- Kageyama R et al. (2009) Dynamic regulation of Notch signaling in neural progenitor cells. Curr Opin Cell Biol. PMID 19783418